L-lysine degradation via saccharopine pathway in Chloropicon primus

Class: Amino-acid degradation. Proteins placed by automatic annotation (unreviewed entries).

Sub-pathway: glutaryl-CoA from L-lysine
Step 6 of 6: dihydrolipoyllysine-residue succinyltransferase (EC 2.3.1.61). Genes: A3770_02p12660 (A0A5B8MDR7)
  N(6)-[(R)-dihydrolipoyl]-L-lysyl-[protein] + succinyl-CoA = N(6)-[(R)-S(8)-succinyldihydrolipoyl]-L-lysyl-[protein] + CoA [RHEA:15213]
